# Lipoic acid metabolism - Deinococcus radiodurans
KEGG pathway dra00785
Organism: Deinococcus radiodurans (Prokaryotes > Bacteria > Deinococcota > Deinococcus)
Projected from a reference pathway through KEGG orthologs, so not all of it need apply to this organism.
Class: Metabolism > Metabolism of cofactors and vitamins

## Pyruvate oxidation, pyruvate => acetyl-CoA (module M00307, complete in this genome)
(1) Pyruvate + Thiamin diphosphate => 2-(alpha-Hydroxyethyl)thiamine diphosphate. Pyruvate + Thiamin diphosphate <=> 2-(alpha-Hydroxyethyl)thiamine diphosphate + CO2 (R00014, EC 1.2.4.1). Catalysed by pyruvate dehydrogenase E1 component: aceE (DR_0257).
(2) 2-(alpha-Hydroxyethyl)thiamine diphosphate + Enzyme N6-(lipoyl)lysine <=> [Dihydrolipoyllysine-residue acetyltransferase] S-acetyldihydrolipoyllysine + Thiamin diphosphate (R03270, EC 1.2.4.1). Catalysed by pyruvate dehydrogenase E1 component: aceE.
(3) [Dihydrolipoyllysine-residue acetyltransferase] S-acetyldihydrolipoyllysine => Acetyl-CoA + Enzyme N6-(dihydrolipoyl)lysine. Acetyl-CoA + Enzyme N6-(dihydrolipoyl)lysine <=> CoA + [Dihydrolipoyllysine-residue acetyltransferase] S-acetyldihydrolipoyllysine (R02569, EC 2.3.1.12). Catalysed by pyruvate dehydrogenase E2 component (dihydrolipoyllysine-residue acetyltransferase): DR_0256.
- Alternative to steps 1-3: Pyruvate => Acetyl-CoA. Pyruvate + CoA + NAD+ <=> Acetyl-CoA + CO2 + NADH + H+ (R00209, EC 1.2.1.104). Catalysed by pyruvate dehydrogenase E1 component: aceE; dihydrolipoyl dehydrogenase: DR_2526, DR_2370; pyruvate dehydrogenase E2 component (dihydrolipoyllysine-residue acetyltransferase): DR_0256.
(4) Enzyme N6-(dihydrolipoyl)lysine <=> Enzyme N6-(lipoyl)lysine. Enzyme N6-(dihydrolipoyl)lysine + NAD+ <=> Enzyme N6-(lipoyl)lysine + NADH + H+ (R07618, EC 1.8.1.4). Catalysed by dihydrolipoyl dehydrogenase: DR_2526, DR_2370.

## Lipoic acid biosynthesis, plants and bacteria, octanoyl-ACP => dihydrolipoyl-E2/H (module M00881, complete in this genome)
(1) Octanoyl-[acp] => [Lipoyl-carrier protein E2]-N6-octanoyl-L-lysine. Octanoyl-[acp] + Lipoyl-carrier protein E2 <=> [Lipoyl-carrier protein E2]-N6-octanoyl-L-lysine + Acyl-carrier protein (R12427, EC 2.3.1.181). Catalysed by lipoyl(octanoyl) transferase: DR_0764.
(2) [Lipoyl-carrier protein E2]-N6-octanoyl-L-lysine => Enzyme N6-(dihydrolipoyl)lysine. [Lipoyl-carrier protein E2]-N6-octanoyl-L-lysine + [Fe-S] cluster scaffold protein carrying a [4Fe-4S]2+ cluster + 2 S-Adenosyl-L-methionine + 2 Reduced [2Fe-2S] ferredoxin + 8 H+ <=> Enzyme N6-(dihydrolipoyl)lysine + [Fe-S] cluster scaffold protein + 2 Hydrogen sulfide + 4 Fe2+ + 2 L-Methionine + 2 5'-Deoxyadenosine + 2 Oxidized [2Fe-2S] ferredoxin (R12423, EC 2.8.1.8). Catalysed by lipoyl synthase: DR_0765.
(3) From the substrate of step 1: Octanoyl-[acp] => [Glycine cleavage system H]-N6-octanoyl-L-lysine. Octanoyl-[acp] + Glycine cleavage system H <=> [Glycine cleavage system H]-N6-octanoyl-L-lysine + Acyl-carrier protein (R12428, EC 2.3.1.181). Catalysed by lipoyl(octanoyl) transferase: DR_0764.
(4) [Glycine cleavage system H]-N6-octanoyl-L-lysine => Dihydrolipoylprotein. [Glycine cleavage system H]-N6-octanoyl-L-lysine + [Fe-S] cluster scaffold protein carrying a [4Fe-4S]2+ cluster + 2 S-Adenosyl-L-methionine + 2 Reduced [2Fe-2S] ferredoxin + 8 H+ <=> Dihydrolipoylprotein + [Fe-S] cluster scaffold protein + 2 Hydrogen sulfide + 4 Fe2+ + 2 L-Methionine + 2 5'-Deoxyadenosine + 2 Oxidized [2Fe-2S] ferredoxin (R12424, EC 2.8.1.8). Catalysed by lipoyl synthase: DR_0765.

## Glycine cleavage system (module M00621, complete in this genome)
(1) Glycine + Lipoylprotein <=> [Protein]-S8-aminomethyldihydrolipoyllysine + CO2 (R03425, EC 1.4.4.2). Catalysed by glycine cleavage system P protein (glycine dehydrogenase): DR_1809.
(2) [Protein]-S8-aminomethyldihydrolipoyllysine + Tetrahydrofolate <=> Dihydrolipoylprotein + 5,10-Methylenetetrahydrofolate + Ammonia (R04125, EC 2.1.2.10). Catalysed by glycine cleavage system T protein (aminomethyltransferase): DR_1812.
(3) Dihydrolipoylprotein <=> Lipoylprotein. Dihydrolipoylprotein + NAD+ <=> Lipoylprotein + NADH + H+ (R03815, EC 1.8.1.4). Catalysed by dihydrolipoyl dehydrogenase: DR_2526, DR_2370.
(4) From the substrate of step 2: Glycine + Tetrahydrofolate => Ammonia + 5,10-Methylenetetrahydrofolate. Glycine + Tetrahydrofolate + NAD+ <=> 5,10-Methylenetetrahydrofolate + Ammonia + CO2 + NADH + H+ (R01221, EC 1.4.1.27). Catalysed by glycine cleavage system P protein (glycine dehydrogenase): DR_1809; dihydrolipoyl dehydrogenase: DR_2526, DR_2370; glycine cleavage system T protein (aminomethyltransferase): DR_1812; glycine cleavage system H protein: DR_1811.

## Further reactions
- Links Enzyme N6-(dihydrolipoyl)lysine + 2-Methylpropanoyl-CoA and [Dihydrolipoyllysine-residue (2-methylpropanoyl)transferase] S-(2-methylpropanoyl)dihydrolipoyllysine. 2-Methylpropanoyl-CoA + Enzyme N6-(dihydrolipoyl)lysine <=> CoA + [Dihydrolipoyllysine-residue (2-methylpropanoyl)transferase] S-(2-methylpropanoyl)dihydrolipoyllysine (R02662, EC 2.3.1.168). Catalysed by 2-oxoisovalerate dehydrogenase E2 component (dihydrolipoyl transacylase): DR_0032.
- Links Enzyme N6-(dihydrolipoyl)lysine + (S)-2-Methylbutanoyl-CoA and [Dihydrolipoyllysine-residue (2-methylpropanoyl)transferase] S-(2-methylbutanoyl)dihydrolipoyllysine. (S)-2-Methylbutanoyl-CoA + Enzyme N6-(dihydrolipoyl)lysine <=> CoA + [Dihydrolipoyllysine-residue (2-methylpropanoyl)transferase] S-(2-methylbutanoyl)dihydrolipoyllysine (R03174, EC 2.3.1.168). Catalysed by 2-oxoisovalerate dehydrogenase E2 component (dihydrolipoyl transacylase): DR_0032.
- Links Enzyme N6-(dihydrolipoyl)lysine + 3-Methylbutanoyl-CoA and [Dihydrolipoyllysine-residue (2-methylpropanoyl)transferase] S-(3-methylbutanoyl)dihydrolipoyllysine. 3-Methylbutanoyl-CoA + Enzyme N6-(dihydrolipoyl)lysine <=> CoA + [Dihydrolipoyllysine-residue (2-methylpropanoyl)transferase] S-(3-methylbutanoyl)dihydrolipoyllysine (R04097, EC 2.3.1.168). Catalysed by 2-oxoisovalerate dehydrogenase E2 component (dihydrolipoyl transacylase): DR_0032.
- 2-Oxoglutarate + Thiamin diphosphate => 3-Carboxy-1-hydroxypropyl-ThPP. 2-Oxoglutarate + Thiamin diphosphate <=> 3-Carboxy-1-hydroxypropyl-ThPP + CO2 (R00621, EC 1.2.4.2). Catalysed by 2-oxoglutarate dehydrogenase E1 component: sucA (DR_0287).
- 3-Carboxy-1-hydroxypropyl-ThPP + Enzyme N6-(lipoyl)lysine <=> [Dihydrolipoyllysine-residue succinyltransferase] S-succinyldihydrolipoyllysine + Thiamin diphosphate (R03316, EC 1.2.4.2). Catalysed by 2-oxoglutarate dehydrogenase E1 component: sucA.
- Links Thiamin diphosphate + 3-Methyl-2-oxobutanoic acid and 2-Methyl-1-hydroxypropyl-ThPP. 3-Methyl-2-oxobutanoic acid + Thiamin diphosphate <=> 2-Methyl-1-hydroxypropyl-ThPP + CO2 (R07599, EC 1.2.4.4). Catalysed by 2-oxoisovalerate dehydrogenase E1 component subunit alpha: DR_0029; 2-oxoisovalerate dehydrogenase E1 component subunit beta: DR_0030.
- Links 2-Methyl-1-hydroxypropyl-ThPP + Enzyme N6-(lipoyl)lysine and Thiamin diphosphate + [Dihydrolipoyllysine-residue (2-methylpropanoyl)transferase] S-(2-methylpropanoyl)dihydrolipoyllysine. 2-Methyl-1-hydroxypropyl-ThPP + Enzyme N6-(lipoyl)lysine <=> [Dihydrolipoyllysine-residue (2-methylpropanoyl)transferase] S-(2-methylpropanoyl)dihydrolipoyllysine + Thiamin diphosphate (R07600, EC 1.2.4.4). Catalysed by 2-oxoisovalerate dehydrogenase E1 component subunit alpha: DR_0029; 2-oxoisovalerate dehydrogenase E1 component subunit beta: DR_0030.
- Links Thiamin diphosphate + 4-Methyl-2-oxopentanoate and 3-Methyl-1-hydroxybutyl-ThPP. 4-Methyl-2-oxopentanoate + Thiamin diphosphate <=> 3-Methyl-1-hydroxybutyl-ThPP + CO2 (R07601, EC 1.2.4.4). Catalysed by 2-oxoisovalerate dehydrogenase E1 component subunit alpha: DR_0029; 2-oxoisovalerate dehydrogenase E1 component subunit beta: DR_0030.
- Links 3-Methyl-1-hydroxybutyl-ThPP + Enzyme N6-(lipoyl)lysine and Thiamin diphosphate + [Dihydrolipoyllysine-residue (2-methylpropanoyl)transferase] S-(3-methylbutanoyl)dihydrolipoyllysine. 3-Methyl-1-hydroxybutyl-ThPP + Enzyme N6-(lipoyl)lysine <=> [Dihydrolipoyllysine-residue (2-methylpropanoyl)transferase] S-(3-methylbutanoyl)dihydrolipoyllysine + Thiamin diphosphate (R07602, EC 1.2.4.4). Catalysed by 2-oxoisovalerate dehydrogenase E1 component subunit alpha: DR_0029; 2-oxoisovalerate dehydrogenase E1 component subunit beta: DR_0030.
- Links Thiamin diphosphate + (S)-3-Methyl-2-oxopentanoic acid and 2-Methyl-1-hydroxybutyl-ThPP. (S)-3-Methyl-2-oxopentanoic acid + Thiamin diphosphate <=> 2-Methyl-1-hydroxybutyl-ThPP + CO2 (R07603, EC 1.2.4.4). Catalysed by 2-oxoisovalerate dehydrogenase E1 component subunit alpha: DR_0029; 2-oxoisovalerate dehydrogenase E1 component subunit beta: DR_0030.
- Links 2-Methyl-1-hydroxybutyl-ThPP + Enzyme N6-(lipoyl)lysine and Thiamin diphosphate + [Dihydrolipoyllysine-residue (2-methylpropanoyl)transferase] S-(2-methylbutanoyl)dihydrolipoyllysine. 2-Methyl-1-hydroxybutyl-ThPP + Enzyme N6-(lipoyl)lysine <=> [Dihydrolipoyllysine-residue (2-methylpropanoyl)transferase] S-(2-methylbutanoyl)dihydrolipoyllysine + Thiamin diphosphate (R07604, EC 1.2.4.4). Catalysed by 2-oxoisovalerate dehydrogenase E1 component subunit alpha: DR_0029; 2-oxoisovalerate dehydrogenase E1 component subunit beta: DR_0030.
- [Dihydrolipoyllysine-residue succinyltransferase] S-glutaryldihydrolipoyllysine => Enzyme N6-(dihydrolipoyl)lysine + Glutaryl-CoA. Glutaryl-CoA + Enzyme N6-(dihydrolipoyl)lysine <=> CoA + [Dihydrolipoyllysine-residue succinyltransferase] S-glutaryldihydrolipoyllysine (R02571, EC 2.3.1.61). Catalysed by 2-oxoglutarate dehydrogenase E2 component (dihydrolipoamide succinyltransferase): DR_0083.
- [Dihydrolipoyllysine-residue succinyltransferase] S-succinyldihydrolipoyllysine => Succinyl-CoA + Enzyme N6-(dihydrolipoyl)lysine. Succinyl-CoA + Enzyme N6-(dihydrolipoyl)lysine <=> CoA + [Dihydrolipoyllysine-residue succinyltransferase] S-succinyldihydrolipoyllysine (R02570, EC 2.3.1.61). Catalysed by 2-oxoglutarate dehydrogenase E2 component (dihydrolipoamide succinyltransferase): DR_0083.

## Compounds on the reference map, across all species
CO2; Ammonia; Pyruvate; Acetyl-CoA; 2-Oxoglutarate; Glycine; Thiamin diphosphate; Succinyl-CoA; Tetrahydrofolate; 3-Methyl-2-oxobutanoic acid; 5,10-Methylenetetrahydrofolate; 4-Methyl-2-oxopentanoate; 2-Oxoadipate; Glutaryl-CoA; 2-Methylpropanoyl-CoA; (S)-3-Methyl-2-oxopentanoic acid; [Protein]-S8-aminomethyldihydrolipoyllysine; Octanoyl-CoA; Lipoylprotein; Dihydrolipoate; 3-Methylbutanoyl-CoA; Dihydrolipoylprotein; 2-(alpha-Hydroxyethyl)thiamine diphosphate; 3-Carboxy-1-hydroxypropyl-ThPP; Octanoyl-[acp]; [Dihydrolipoyllysine-residue succinyltransferase] S-glutaryldihydrolipoyllysine; Octanoic acid; Enzyme N6-(lipoyl)lysine; Enzyme N6-(dihydrolipoyl)lysine; 3-Methyl-1-hydroxybutyl-ThPP; [Dihydrolipoyllysine-residue (2-methylpropanoyl)transferase] S-(3-methylbutanoyl)dihydrolipoyllysine; 2-Methyl-1-hydroxypropyl-ThPP; [Dihydrolipoyllysine-residue (2-methylpropanoyl)transferase] S-(2-methylpropanoyl)dihydrolipoyllysine; 2-Methyl-1-hydroxybutyl-ThPP; [Dihydrolipoyllysine-residue (2-methylpropanoyl)transferase] S-(2-methylbutanoyl)dihydrolipoyllysine; (S)-2-Methylbutanoyl-CoA; Lipoyl-AMP; (R)-Lipoate; [Dihydrolipoyllysine-residue succinyltransferase] S-succinyldihydrolipoyllysine; [Dihydrolipoyllysine-residue acetyltransferase] S-acetyldihydrolipoyllysine; [Glycine cleavage system H]-N6-octanoyl-L-lysine; [Lipoyl-carrier protein E2]-N6-octanoyl-L-lysine; Dihydrolipoyl-AMP; 4-Carboxy-1-hydroxybutyryl-ThPP

## Modules complete in this genome
- Glycine cleavage system (M00621)
- Pyruvate oxidation, pyruvate => acetyl-CoA (M00307)
- Lipoic acid biosynthesis, plants and bacteria, octanoyl-ACP => dihydrolipoyl-E2/H (M00881)

## Related pathways
- Citrate cycle (TCA cycle); Fatty acid biosynthesis; Glycine, serine and threonine metabolism; Valine, leucine and isoleucine degradation; Lysine degradation; Pyruvate metabolism
